Organism: Anaerotruncus colihominis VE303-02, genome GCF_023008305.1 (Clostridia); 13 of 21 orthologous groups of one pathway present.

- TufA, Translation elongation factor EF-Tu, a GTPase (COG0050): K5I23_RS11595 (WP_024729920.1, 400 aa)
- Pth, Peptidyl-tRNA hydrolase (COG0193; EC 3.1.1.29): K5I23_RS09020 (WP_006876604.1, 203 aa)
- PrfA, Protein chain release factor RF1 (COG0216): K5I23_RS11535 (WP_006872998.1, 358 aa)
- Efp, Translation elongation factor P (EF-P)/translation initiation factor 5A (eIF-5A) (COG0231): K5I23_RS00350 (WP_006875888.1, 185 aa)
- Tsf, Translation elongation factor EF-Ts (COG0264): K5I23_RS15810 (WP_024730413.1, 306 aa)
- InfC, Translation initiation factor IF-3 (COG0290): K5I23_RS00460 (WP_024730629.1, 198 aa)
- InfA, Translation initiation factor IF-1 (COG0361): K5I23_RS07935 (WP_006873261.1, 72 aa)
- FusA, Translation elongation factor EF-G, a GTPase (COG0480): K5I23_RS03720 (WP_246959695.1, 897 aa), K5I23_RS09510 (WP_024729649.1, 639 aa), K5I23_RS10500 (WP_024729775.1, 692 aa), K5I23_RS11590 (WP_024729919.1, 694 aa)
- InfB, Translation initiation factor IF-2, a GTPase (COG0532): K5I23_RS04990 (WP_195556435.1, 876 aa)
- GCD2, Translation initiation factor 2B subunit, eIF-2B alpha/beta/delta family (COG1184): K5I23_RS08745 (WP_024729573.1, 317 aa), K5I23_RS13025 (WP_006874954.1, 327 aa)
- PrfB, Protein chain release factor PrfB (COG1186): K5I23_RS12365 (WP_006876264.1, 374 aa)
- SelB, Selenocysteine-specific translation elongation factor SelB (COG3276): K5I23_RS02845 (WP_055245444.1, 621 aa)
- PrfC, Peptide chain release factor RF-3 (COG4108): K5I23_RS14460 (WP_024730266.1, 531 aa)
Not found in this genome: SUI1 (COG0023), SUI2 (COG1093), eRF1 (COG1503), GCD7 (COG1601), TIF6 (COG1976), EFB1 (COG2092), TEF1 (COG5256), GCD11 (COG5257)

Pathway or system: Translation factors.
